Organism: Anthoceros agrestis
Source: MapMan bin assignment (PLAZA 5.0)

Subgroup 1 (2):
AagrBONN_evm.TU.Sc2ySwM_344.5211 AagrBONN_evm.TU.Sc2ySwM_362.2524

Subgroup 2 (1):
AagrBONN_evm.TU.Sc2ySwM_117.3147

MapMan bin: Protein modification > phosphorylation > TKL protein kinase superfamily > RLCK-VII receptor-like protein kinase families
Identifier: 18.4.1.37
Parent bin: Protein modification > phosphorylation > TKL protein kinase superfamily
Child terms with annotated genes: Protein modification > phosphorylation > TKL protein kinase superfamily > RLCK-VII receptor-like protein kinase families > receptor-like protein kinase (RLCK-VIIa) (2); Protein modification > phosphorylation > TKL protein kinase superfamily > RLCK-VII receptor-like protein kinase families > receptor-like protein kinase (RLCK-VIIb) (1)
